EMBL GEMs Marinobacter mobilis CGMCC 1 7059: Tyrosine, Tryptophan, and Phenylalanine Metabolism
Organism: Marinobacter mobilis CGMCC 1 7059
19 reactions and 28 genes.
The model file names no subsystems; reactions are grouped by the subsystem or pathway that their identifiers have in BiGG, VMH, KEGG or MetaCyc, so a group may be only a fragment of its pathway.

1. 3-deoxy-D-arabino-heptulosonate 7-phosphate synthetase (DDPA), EC 2.5.1.54
   D-Erythrose 4-phosphate + H2O + Phosphoenolpyruvate => 2-Dehydro-3-deoxy-D-arabino-heptonate 7-phosphate + Phosphate  (cytosol)
   Genes: WP_091811074.1 or WP_091812145.1 or WP_091813657.1

2. 3-dehydroquinate synthase (DHQS), EC 4.2.3.4
   2-Dehydro-3-deoxy-D-arabino-heptonate 7-phosphate => 3-Dehydroquinate + Phosphate  (cytosol)
   Genes: WP_091815526.1

3. 3-dehydroquinate dehydratase, irreversible (DHQTi), EC 4.2.1.10
   3-Dehydroquinate => 3-Dehydroshikimate + H2O  (cytosol)
   Genes: WP_091811105.1

4. Shikimate dehydrogenase (SHK3Dr), EC 1.1.1.282
   3-Dehydroshikimate + H+ + NADPH <=> NADP+ + Shikimate  (cytosol)
   Genes: WP_091812361.1

5. Shikimate kinase (SHKK), EC 2.7.1.71
   ATP + Shikimate => ADP + H+ + Shikimate 5-phosphate  (cytosol)
   Genes: WP_091811579.1 or WP_091815521.1

6. 3-phosphoshikimate 1-carboxyvinyltransferase (PSCVT), EC 2.5.1.19
   Phosphoenolpyruvate + Shikimate 5-phosphate <=> 5-O-(1-Carboxyvinyl)-3-phosphoshikimate + Phosphate  (cytosol)
   Genes: WP_091813893.1

7. Chorismate synthase (CHORS), EC 4.2.3.5
   5-O-(1-Carboxyvinyl)-3-phosphoshikimate => Chorismate + Phosphate  (cytosol)
   Genes: WP_091812121.1

8. Anthranilate synthase (ANS), EC 4.1.3.27
   Chorismate + L-Glutamine => Anthranilate + L-Glutamate + H+ + Pyruvate  (cytosol)
   Genes: WP_091812168.1 or WP_091813401.1 or (WP_091811052.1 and WP_091811053.1)

9. Anthranilate phosphoribosyltransferase (ANPRT), EC 2.4.2.18
   Anthranilate + 5-Phospho-alpha-D-ribose 1-diphosphate => Diphosphate + N-(5-Phospho-D-ribosyl)anthranilate  (cytosol)
   Genes: WP_091811051.1 or WP_091812168.1

10. Phosphoribosylanthranilate isomerase (irreversible) (PRAIi), EC 5.3.1.24
   N-(5-Phospho-D-ribosyl)anthranilate => 1-(2-Carboxyphenylamino)-1-deoxy-D-ribulose 5-phosphate  (cytosol)
   Genes: WP_091812131.1

11. Indole-3-glycerol-phosphate synthase (IGPS), EC 4.1.1.48
   1-(2-Carboxyphenylamino)-1-deoxy-D-ribulose 5-phosphate + H+ => C'-(3-Indolyl)-glycerol 3-phosphate + CO2 + H2O  (cytosol)
   Genes: WP_091811050.1

12. Tryptophan synthase (indoleglycerol phosphate) (TRPS1), EC 4.2.1.20
   C'-(3-Indolyl)-glycerol 3-phosphate + L-Serine => Glyceraldehyde 3-phosphate + H2O + L-Tryptophan  (cytosol)
   Genes: WP_091812132.1 and WP_091812133.1

13. Tryptophan synthase (indoleglycerol phosphate) (TRPS3), EC 4.2.1.20
   C'-(3-Indolyl)-glycerol 3-phosphate => Glyceraldehyde 3-phosphate + Indole  (cytosol)
   Genes: WP_091812133.1

14. Tryptophan synthase (indole) (TRPS2), EC 4.2.1.20
   Indole + L-Serine => H2O + L-Tryptophan  (cytosol)
   Genes: WP_091812132.1 or WP_091812573.1

15. Phenylalanine transaminase (PHETA1), EC 2.6.1.9
   2-Oxoglutarate + L-Phenylalanine <=> L-Glutamate + Phenylpyruvate  (cytosol)
   Genes: WP_091811075.1 or WP_091811807.1 or WP_091812318.1 or WP_091813890.1 or WP_091813913.1 or WP_091814499.1 or WP_091815339.1

16. Tyrosine transaminase (TYRTA), EC 2.6.1.1, 2.6.1.5, 2.6.1.57
   2-Oxoglutarate + L-Tyrosine <=> 3-(4-Hydroxyphenyl)pyruvate + L-Glutamate  (cytosol)
   Genes: WP_091811807.1 or WP_091812318.1 or WP_091813890.1 or WP_091813913.1 or WP_091814499.1

17. Chorismate mutase (CHORM), EC 5.4.99.5
   Chorismate => Prephenate  (cytosol)
   Genes: WP_091813657.1 or WP_091813887.1

18. Prephenate dehydrogenase (PPND), EC 1.3.1.12
   NAD+ + Prephenate => 3-(4-Hydroxyphenyl)pyruvate + CO2 + NADH  (cytosol)
   Genes: WP_091813893.1

19. Prephenate dehydratase (PPNDH), EC 4.2.1.91
   H+ + Prephenate => CO2 + H2O + Phenylpyruvate  (cytosol)
   Genes: WP_091813887.1